Organism: Nitrosopumilus adriaticus. Proteins placed by automatic annotation (unreviewed entries).

Sub-pathway: S-methyl-5-thio-alpha-D-ribose 1-phosphate from S-methyl-5'-thioadenosine (phosphorylase route)
Step 1 of 1: S-methyl-5'-thioadenosine phosphorylase (EC 2.4.2.28). Genes: mtnP (NADRNF5_0479, A0A0D5C1G5)
  S-methyl-5'-thioadenosine + phosphate = 5-(methylsulfanyl)-alpha-D-ribose 1-phosphate + adenine [RHEA:11852]

Pathway: L-methionine biosynthesis via salvage pathway (amino-acid biosynthesis) in Nitrosopumilus adriaticus.
